EMBL GEMs Tessaracoccus flavescens SST 39T: Transport, Outer Membrane
Organism: Tessaracoccus flavescens SST 39T
4 reactions and 1 gene.
The model file names no subsystems; reactions are grouped by the subsystem or pathway that their identifiers have in BiGG, VMH, KEGG or MetaCyc, so a group may be only a fragment of its pathway.

1. 3OXOADPt LPAREN ex RPAREN
   3-Oxoadipate [extracellular space] <-> 3-Oxoadipate [periplasm]

2. Fe-enterobactin transport via ton system (extracellular)
   Fe-enterobactin [extracellular space] + H+ [periplasm] -> H+ [cytosol] + Fe-enterobactin [periplasm]

3. 4-hydroxyphenylacetate transport via diffusion (extracellular to periplasm)
   4-Hydroxyphenylacetate [extracellular space] <-> 4-Hydroxyphenylacetate [periplasm]
   Genes: WP_077352433.1

4. Protoheme transport irreversible out via diffusion (periplasm to extracellular)
   Protoheme [periplasm] -> Protoheme [extracellular space]